A KEGG organism pathway
Organism: Halomonas elongata (Prokaryotes > Bacteria > other Gammaproteobacteria > Halomonas)
The steps and any description are KEGG's general ones. This genome's genes are matched to them by orthology.

Genes:
  secY (HELO_1256): protein translocase subunit SecY [K03076]
  secE (HELO_1223): protein translocase subunit SecE [K03073]
  secG (HELO_4140): protein translocase subunit SecG [K03075]
  secD (HELO_1400): protein translocase subunit SecD [K03072]
  secF (HELO_1399): protein translocase subunit SecF [K03074]
  yajC (HELO_1401): protein translocase subunit YajC [K03210]
  yidC (HELO_4471): membrane protein insertase YidC [K03217]
  secA (HELO_1971): protein translocase subunit SecA [K03070; EC 7.4.2.8]
  secB (HELO_1032): protein-export protein SecB [K03071]
  ffh (HELO_3864): SRP54-type signal recognition particle protein [K03106; EC 3.6.5.4]
  HELO_RNA7S: SRP RNA (7S RNA) [K01983]
  ftsY (HELO_3835): signal recognition particle receptor FtsY [K03110]
  HELO_2734: ArsA family protein [K01551; EC 7.3.2.7, 7.3.-.-]
  tatA (HELO_3775): twin arginine translocation system protein TatA [K03116]
  tatB (HELO_3776): twin arginine translocation system protein TatB [K03117]
  tatC (HELO_3777): twin arginine translocation system protein TatC [K03118]
  lepB (HELO_3021): signal peptidase I [K03100; EC 3.4.21.89]
  lspA (HELO_1318): lipoprotein signal peptidase [K03101; EC 3.4.23.36]

This pathway is Protein export - Halomonas elongata.
KEGG pathway hel03060
Class: Genetic Information Processing > Folding, sorting and degradation

The protein export is the active transport of proteins from the cytoplasm to the exterior of the cell, or to the periplasmic compartment in Gram-negative bacteria. The sec dependent pathway is the general protein export system that transports newly synthesized proteins into or across the cell membrane. The translocation channel is formed from a conserved trimeric membrane protein complex, called the Sec61/SecY complex. The twin-arginine translocation (Tat) pathway is another protein transport system that transports folded proteins in bacteria, archaea, and chloroplasts. Many Tat systems comprise three functionally different membrane proteins, TatA, TatB, and TatC, but TatA and TatE seem to have overlapping functions, with TatA having by far the more important role.
